Organism: Talaromyces islandicus. Proteins placed by automatic annotation (unreviewed entries).

Sub-pathway: dehydro-D-arabinono-1,4-lactone from D-arabinose
Step 2 of 2: D-arabinono-1,4-lactone oxidase (EC 1.1.3.37). Genes: PISL3812_06343 (A0A0U1M185)
  D-arabinono-1,4-lactone + O2 = dehydro-D-arabinono-1,4-lactone + H2O2 + H(+) [RHEA:23756]

Not placed at a step:
Other members. Genes: PISL3812_01100 (A0A0U1LL33)

Pathway: D-erythroascorbate biosynthesis (cofactor biosynthesis) in Talaromyces islandicus.
